23S rRNA modification in Kineosporiaceae bacterium SCSIO 59966

Genome GCA_020881835.1 (Actinomycetota); 2 of 12 orthologous groups present.

- RlmN, 23S rRNA A2503 and tRNA A37 adenine C2-methylase RlmN (COG0820; EC 2.1.1.192): HJG43_04485 (UER53934.1, 389 aa)
- RluA, 23S rRNA- or tRNA-specific pseudouridine synthase RluA (COG0564; EC 5.4.99.28;EC 5.4.99.29): HJG43_04995 (UER54018.1, 307 aa)
Not found in this genome: RlmE (COG0293), RlmF (COG3129), RlmH (COG1576), RlmJ (COG2961), RlmK (COG1092), RlmL (COG0116), RlmM (COG2933), RlhA (COG0826), MrnC (COG1939), YhaM (COG3481)
